Pathway: Glutathione metabolism - Latimeria chalumnae (coelacanth)
KEGG pathway lcm00480
Organism: Latimeria chalumnae (coelacanth) (Eukaryotes > Animals > Fishes > Coelacanthiformes)
Derived from the reference map by orthology, which does not show that the pathway is active here.
Class: Metabolism > Metabolism of other amino acids

Glutathione biosynthesis, glutamate => glutathione (module M00118, complete in this genome):
1) L-Glutamate => gamma-L-Glutamyl-L-cysteine. ATP + L-Glutamate + L-Cysteine <=> ADP + Orthophosphate + gamma-L-Glutamyl-L-cysteine (R00894, EC 6.3.2.2). Catalysed by glutamate---cysteine ligase catalytic subunit: GCLC (102364784); glutamate---cysteine ligase regulatory subunit: GCLM (102358438).
2) gamma-L-Glutamyl-L-cysteine => Glutathione. ATP + gamma-L-Glutamyl-L-cysteine + Glycine <=> ADP + Orthophosphate + Glutathione (R00497, EC 6.3.2.3). Catalysed by glutathione synthase: GSS (102346941).

Further reactions:
- gamma-L-Glutamyl-L-cysteine => L-Cysteine + 5-Oxoproline. gamma-L-Glutamyl-L-cysteine <=> 5-Oxoproline + L-Cysteine (R02743, EC 4.3.2.9). Catalysed by gamma-glutamylcyclotransferase: 102345575, GGCT (102348398).
- 5-Oxoproline => L-Glutamate. ATP + 5-Oxoproline + 2 H2O <=> ADP + Orthophosphate + L-Glutamate (R00251, EC 3.5.2.9). Catalysed by 5-oxoprolinase (ATP-hydrolysing): OPLAH (102366210).
- NADPH + Glutathione disulfide => NADP+ + Glutathione. 2 Glutathione + NADP+ <=> Glutathione disulfide + NADPH + H+ (R00115, EC 1.8.1.7). Catalysed by glutathione reductase (NADPH): GSR (102357139).
- Glutathione => Glutathione disulfide. Hydrogen peroxide + 2 Glutathione <=> Glutathione disulfide + 2 H2O (R00274, EC 1.11.1.9). Catalysed by glutathione peroxidase: GPX3 (102365790), GPX9 (102346689), GPX2 (102352196), GPX1 (102362841), GPX8 (102363934), GPX7 (102348531).
- Glutathione => Cys-Gly + L-Glutamate. Glutathione + H2O <=> Cys-Gly + L-Glutamate (R00494, EC 3.4.19.13). Catalysed by gamma-glutamyltranspeptidase / glutathione hydrolase: GGT7 (102351712); gamma-glutamyltranspeptidase / glutathione hydrolase / leukotriene-C4 hydrolase: GGT5 (102346851), 102347571.
- Cys-Gly => Glycine + L-Cysteine. Cys-Gly + H2O <=> L-Cysteine + Glycine (R00899, EC 3.4.11.1, 3.4.11.2). Catalysed by leucyl aminopeptidase: ZGC:152830 (102364748); aminopeptidase N: ANPEPB.1 (102367011); cytosol aminopeptidase: LAP3 (102346780).
- Glutathione + L-Amino acid => (5-L-Glutamyl)-L-amino acid + Cys-Gly. Glutathione + L-Amino acid <=> Cys-Gly + (5-L-Glutamyl)-L-amino acid (R01262, EC 2.3.2.2). Catalysed by gamma-glutamyltranspeptidase / glutathione hydrolase: GGT7; gamma-glutamyltranspeptidase / glutathione hydrolase / leukotriene-C4 hydrolase: GGT5, 102347571.
- (5-L-Glutamyl)-L-amino acid <=> 5-Oxoproline + L-Amino acid (R03749, EC 4.3.2.9). Catalysed by gamma-glutamylcyclotransferase: 102345575, GGCT.
- Glutathione => Glutathione disulfide. Insulin + 2 Glutathione <=> Reduced insulin + Glutathione disulfide (R02824, EC 1.8.4.2). Catalysed by protein-disulfide reductase (glutathione): TXNDC12 (102357648).
- Glutathione => Glutathione disulfide. Lipid hydroperoxide + 2 Glutathione <=> Lipid + Glutathione disulfide + 2 H2O (R03167, EC 1.11.1.12). Catalysed by phospholipid-hydroperoxide glutathione peroxidase: 102346539, 102365140.
- RX + Glutathione => R-S-Glutathione. RX + Glutathione <=> Halide + R-S-Glutathione (R03522, EC 2.5.1.18). Catalysed by glutathione S-transferase: 102367628, 106703770, GSTA.1 (102359351), MGST3A (102348227), GSTO1 (102353285), MGST2 (102345752), MGST1 (102348781), 102363528; prostaglandin-H2 D-isomerase / glutathione transferase: HPGDS (102352378); glutathione S-transferase P: GSTP1 (102363583); glutathione transferase: LANCL1 (102363150).
- R-S-Glutathione => R-S-Cysteinylglycine + L-Glutamate. R-S-Glutathione + H2O <=> R-S-Cysteinylglycine + L-Glutamate (R03916, EC 2.3.2.2). Catalysed by gamma-glutamyltranspeptidase / glutathione hydrolase: GGT7; gamma-glutamyltranspeptidase / glutathione hydrolase / leukotriene-C4 hydrolase: GGT5, 102347571.
- R-S-Cysteinylglycine => S-Substituted L-cysteine + Glycine. R-S-Cysteinylglycine + H2O <=> S-Substituted L-cysteine + Glycine (R04951, EC 3.4.11.1, 3.4.11.2). Catalysed by leucyl aminopeptidase: ZGC:152830; aminopeptidase N: ANPEPB.1; cytosol aminopeptidase: LAP3.
- S-Substituted L-cysteine + Acetyl-CoA => S-Substituted N-acetyl-L-cysteine. Acetyl-CoA + S-Substituted L-cysteine <=> CoA + S-Substituted N-acetyl-L-cysteine (R04950, EC 2.3.1.80). Catalysed by N-acetyltransferase 8: 102349209, 102351352, 102349767, 102349485, 102360089.
- Glutathione => Glutathione disulfide. Protein dithiol + Glutathione disulfide <=> Protein disulfide + 2 Glutathione (R03915, EC 1.8.4.2). Catalysed by protein-disulfide reductase (glutathione): TXNDC12.
- Glutathione <=> Cys-Gly + 5-Oxoproline (R11861, EC 4.3.2.7). Catalysed by glutathione-specific gamma-glutamylcyclotransferase: CHAC1 (102366437), CHAC2 (102345960).
- Glutathione => Glutathione disulfide. 2 Glutathione + ROOH <=> Glutathione disulfide + H2O + ROH (R12578, EC 1.11.1.27). Catalysed by peroxiredoxin 6: PRDX6 (102356486).
- Spermidine => Spermine. S-Adenosylmethioninamine + Spermidine <=> 5'-Methylthioadenosine + Spermine (R02869, EC 2.5.1.22). Catalysed by spermine synthase: SMS (102363084).
- Tryparedoxin => Tryparedoxin disulfide. 2'-Deoxyribonucleoside diphosphate + Tryparedoxin disulfide + H2O <=> Ribonucleoside diphosphate + Tryparedoxin (R08363, EC 1.17.4.1). Catalysed by ribonucleoside-diphosphate reductase subunit M1: RRM1 (102359247); ribonucleoside-diphosphate reductase subunit M2: RRM2 (102361010).
- Trypanothione => Trypanothione disulfide. 2'-Deoxyribonucleoside diphosphate + Trypanothione disulfide + H2O <=> Ribonucleoside diphosphate + Trypanothione (R08364, EC 1.17.4.1). Catalysed by ribonucleoside-diphosphate reductase subunit M1: RRM1; ribonucleoside-diphosphate reductase subunit M2: RRM2.
- NADP+ => NADPH. Isocitrate + NADP+ <=> 2-Oxoglutarate + CO2 + NADPH + H+ (R00267, EC 1.1.1.42). Catalysed by isocitrate dehydrogenase: IDH2 (102350603), IDH1 (102345143).
- NADP+ => NADPH. 6-Phospho-D-gluconate + NADP+ <=> D-Ribulose 5-phosphate + CO2 + NADPH + H+ (R01528, EC 1.1.1.44). Catalysed by 6-phosphogluconate dehydrogenase: PGD (102363776).
- NADP+ => NADPH. beta-D-Glucose 6-phosphate + NADP+ <=> D-Glucono-1,5-lactone 6-phosphate + NADPH + H+ (R02736, EC 1.1.1.363, 1.1.1.49). Catalysed by glucose-6-phosphate 1-dehydrogenase: G6PD (102351638).
- L-Ornithine => Putrescine. L-Ornithine <=> Putrescine + CO2 (R00670, EC 4.1.1.17). Catalysed by ornithine decarboxylase: ODC1 (102362234).
- Putrescine => Spermidine. S-Adenosylmethioninamine + Putrescine <=> 5'-Methylthioadenosine + Spermidine (R01920, EC 2.5.1.16). Catalysed by spermidine synthase: SRM (102360390).
- Cadaverine => Aminopropylcadaverine. S-Adenosylmethioninamine + Cadaverine <=> 5'-Methylthioadenosine + Aminopropylcadaverine (R08359, EC 2.5.1.16). Catalysed by spermidine synthase: SRM.

Compounds on the reference map, across all species:
NADPH; NADP+; Acetyl-CoA; L-Glutamate; Glycine; Glutathione; Ascorbate; L-Ornithine; L-Cysteine; Glutathione disulfide; Putrescine; L-Amino acid; Spermidine; gamma-L-Glutamyl-L-cysteine; Spermine; RX; Cys-Gly; Cadaverine; 5-Oxoproline; Trypanothione; R-S-Glutathione; Trypanothione disulfide; Bis-gamma-glutamylcystine; (5-L-Glutamyl)-L-amino acid; Dehydroascorbate; S-Substituted L-cysteine; S-Substituted N-acetyl-L-cysteine; R-S-Cysteinylglycine; Glutathionylspermidine; Glutathionylspermine; Bis(glutathionyl)spermine; Bis(glutathionyl)spermine disulfide; Aminopropylcadaverine; Glutathionylaminopropylcadaverine; Homotrypanothione; Homotrypanothione disulfide; Tryparedoxin; Tryparedoxin disulfide

Modules complete in this genome:
- Glutathione biosynthesis, glutamate => glutathione (M00118)

Related pathways:
- Arginine biosynthesis; Alanine, aspartate and glutamate metabolism; Cysteine and methionine metabolism; Taurine and hypotaurine metabolism
